Organism: Yeosuana aromativorans. Proteins placed by automatic annotation (unreviewed entries).

Sub-pathway: heme A from heme O
Step 1 of 1: heme a synthase (EC 1.17.99.9). Genes: ctaA (GCM10007962_18250, A0A8J3BNR5)
  Fe(II)-heme o + 2 A + H2O = Fe(II)-heme a + 2 AH2 [RHEA:63388]

Pathway: heme A biosynthesis (porphyrin-containing compound metabolism) in Yeosuana aromativorans.
